Galactose metabolism in unclassified Erysipelatoclostridium (metagenomic species pangenome msp_1647)
Subsystem of Gut microbiome atlas model msp_1647, a genome-scale metabolic model of unclassified Erysipelatoclostridium (metagenomic species pangenome msp_1647). It holds 6 reactions.
The model file names no subsystems; reactions are grouped by the subsystem or pathway that their identifiers have in BiGG, VMH, KEGG or MetaCyc, so a group may be only a fragment of its pathway.

- UDP-glucose <-> UDP-galactose in the cytosol. UDPglucose 4-epimerase (EC 5.1.3.2), no gene assigned.
- UDP-glucose + D-Galactose 1-phosphate <-> UDP-galactose + Glucose-1-phosphate in the cytosol. UDPglucose:alpha-D-galactose-1-phosphate uridylyltransferase (EC 2.7.7.12), no gene assigned.
- H2O + Sucrose -> D-Glucose + D-Fructose in the cytosol. alpha-D-Glucoside glucohydrolase (EC 3.2.1.20, 3.2.1.26, 3.2.1.48), no gene assigned.
- H2O + Melitose -> D-Fructose + Melibiose in the cytosol. Raffinose fructohydrolase (EC 3.2.1.26), no gene assigned.
- ATP + D-Tagatose 6-phosphate -> ADP + D-Tagatose 1,6-biphosphate in the cytosol. ATP:D-tagatose-6-phosphate 1-phosphotransferase (EC 2.7.1.11, 2.7.1.144, 2.7.1.145, 2.7.1.56), no gene assigned.
- H2O + Stachyose -> D-Fructose + Manninotriose in the cytosol. Stachyose fructohydrolase (EC 3.2.1.26), no gene assigned.